Folate Metabolism in Chryseobacterium hispalense DSM 25574
Subsystem of EMBL GEMs Chryseobacterium hispalense DSM 25574, a genome-scale metabolic model of Chryseobacterium hispalense DSM 25574. It holds 8 reactions and 5 genes.
The model file names no subsystems; reactions are grouped by the subsystem or pathway that their identifiers have in BiGG, VMH, KEGG or MetaCyc, so a group may be only a fragment of its pathway.

- ATP + Formate + 5,6,7,8-Tetrahydrofolate -> 10-Formyltetrahydrofolate + ADP + Phosphate in the cytosol. Formate-tetrahydrofolate ligase (EC 6.3.4.3), encoded by WP_029296321.1.
- H2O + 5,10-Methenyltetrahydrofolate <-> 10-Formyltetrahydrofolate + H+ in the cytosol. Methenyltetrahydrofolate cyclohydrolase (EC 3.5.4.9), encoded by WP_029296321.1.
- Glycolaldehyde + H2O + NAD+ -> Glycolate + 2 H+ + NADH in the cytosol. Glycolaldehyde dehydrogenase (EC 1.2.1.21), no gene assigned.
- ATP + 2 Amino 4 hydroxy 6 hydroxymethyl 7 8 dihydropteridine -> AMP + H+ + 2 Amino 4 hydroxy 6 hydroxymethyl 7 8 dihydropteridine diphosphate in the cytosol. 2-amino-4-hydroxy-6-hydroxymethyldihydropteridine diphosphokinase, encoded by WP_029294527.1.
- 4-Aminobenzoate + 2 Amino 4 hydroxy 6 hydroxymethyl 7 8 dihydropteridine diphosphate -> Dihydropteroate + Diphosphate in the cytosol. Dihydropteroate synthase (EC 2.5.1.15), encoded by WP_051686303.1.
- 5,10-Methylenetetrahydrofolate + NADP+ <-> 5,10-Methenyltetrahydrofolate + NADPH in the cytosol. Methylenetetrahydrofolate dehydrogenase (NADP) (EC 1.5.1.5), encoded by WP_029296321.1.
- H2O + 5,10-Methenyltetrahydrofolate -> 5-Formyltetrahydrofolate + H+ in the cytosol. Tetrahydrofolate aminomethyltransferase (EC 2.1.2.10), encoded by WP_029294715.1.
- 5-Formyltetrahydrofolate + H+ -> H2O + 5,10-Methenyltetrahydrofolate in the cytosol. Aminomethyltransferase (EC 2.1.2.10), encoded by WP_029297844.1.